Organism: Rattus norvegicus (translated from human by orthology)
Evidence: text mining, prediction, high-throughput screens or automatic expansion of pathway diagrams; not curated as such by hand

Text-mined or predicted regulation:
Transcription factors without a cited paper, each regulates transcription of [this gene product]: A0A8I6ASJ8, A6JL60 [ENCODE-proximal]; A6IYS9 [ReMap, DoRothEA confidence D]; Ep300 [ENCODE-distal]; Ets1 [PAZAR, DoRothEA confidence D]

Target: Tmem258b
Identifier: D3ZS52